MapMan bin: RNA processing > RNA surveillance > mRNA deadenylation-dependent decay > exoribonuclease (XRN4)
Species: Setaria italica
Database: MapMan bin assignment (PLAZA 5.0)
Identifier: 16.4.2.3
Parent bin: RNA processing > RNA surveillance > mRNA deadenylation-dependent decay

Genes assigned to this bin (1):
- Seita.9G057500
